Glycerol degradation via glycerol kinase pathway in Marihabitans asiaticum

Class: Polyol metabolism. Proteins placed by automatic annotation (unreviewed entries).

Sub-pathway: sn-glycerol 3-phosphate from glycerol
Step 1 of 1: glycerol kinase (EC 2.7.1.30). Genes: glpK (FB557_1941, A0A560WA68)
  glycerol + ATP = sn-glycerol 3-phosphate + ADP + H(+) [RHEA:21644]
